Protein glycosylation in Mycolicibacterium chlorophenolicum

Class: Protein modification. Proteins placed by automatic annotation (unreviewed entries).

Other members. Genes: pmt (MCHLDSM_06813, A0A0J6VD47)
